MapMan bin: Cell division > cytokinesis > cell-plate formation > cell-plate-SNARE assembly protein (SEC11/KEULE)
Species: Marchantia polymorpha
Database: MapMan bin assignment (MapMan store resource 538)
Identifier: 13.4.2.4
Parent bin: Cell division > cytokinesis > cell-plate formation

Genes assigned to this bin (2):
- mapoly0121s0003
- mapoly0053s0089
